Wybutosine-tRNA(Phe) biosynthesis in Blastomyces percursus

Class: tRNA modification. Proteins placed by automatic annotation (unreviewed entries).

Member: tRNA 4-demethylwyosine synthase (AdoMet-dependent) (EC 4.1.3.44). Genes: ACJ73_01204 (A0A1J9RHD9)
  N(1)-methylguanosine(37) in tRNA(Phe) + pyruvate + S-adenosyl-L-methionine = 4-demethylwyosine(37) in tRNA(Phe) + 5'-deoxyadenosine + L-methionine + CO2 + H2O [RHEA:36347]
Member: tRNA(Phe) [7-(3-amino-3-carboxypropyl)wyosine(37)-O]-methyltransferase (EC 2.1.1.290); tRNA(Phe) {7-[3-amino-3-(methoxycarbonyl)propyl]wyosine(37)-N}-methoxycarbonyltransferase (EC 2.3.1.231). Genes: ACJ73_01065 (A0A1J9QHH4)
  7-[(3S)-3-amino-3-carboxypropyl]wyosine(37) in tRNA(Phe) + S-adenosyl-L-methionine = 7-[(3S)-(3-amino-3-methoxycarbonyl)propyl]wyosine(37) in tRNA(Phe) + S-adenosyl-L-homocysteine [RHEA:36903]
  7-[(3S)-(3-amino-3-methoxycarbonyl)propyl]wyosine(37) in tRNA(Phe) + S-adenosyl-L-methionine + CO2 = wybutosine(37) in tRNA(Phe) + S-adenosyl-L-homocysteine + 2 H(+) [RHEA:37119]
